Tetrahydrofolate biosynthesis in Nocardia neocaledoniensis

Class: Cofactor biosynthesis. Proteins placed by automatic annotation (unreviewed entries).

Sub-pathway: 2-amino-4-hydroxy-6-hydroxymethyl-7,8-dihydropteridine diphosphate from 7,8-dihydroneopterin triphosphate
Step 3 of 4: dihydroneopterin aldolase (EC 4.1.2.25); 7,8-dihydroneopterin oxygenase (EC 1.13.11.81). Genes: DFR69_11874 (A0A317N1S4)
  7,8-dihydroneopterin = 6-hydroxymethyl-7,8-dihydropterin + glycolaldehyde [RHEA:10540]
  7,8-dihydroneopterin + O2 = 7,8-dihydroxanthopterin + glycolaldehyde + formate + H(+) [RHEA:45332]
Step 4 of 4: 2-amino-4-hydroxy-6-hydroxymethyldihydropteridine diphosphokinase (EC 2.7.6.3). Genes: DFR69_11873 (A0A317N1S7)
  6-hydroxymethyl-7,8-dihydropterin + ATP = (7,8-dihydropterin-6-yl)methyl diphosphate + AMP + H(+) [RHEA:11412]

Sub-pathway: 7,8-dihydrofolate from 2-amino-4-hydroxy-6-hydroxymethyl-7,8-dihydropteridine diphosphate and 4-aminobenzoate
Step 1 of 2: dihydropteroate synthase (EC 2.5.1.15). Genes: DFR69_11875 (A0A317N2I7)
  (7,8-dihydropterin-6-yl)methyl diphosphate + 4-aminobenzoate = 7,8-dihydropteroate + diphosphate [RHEA:19949]

Sub-pathway: 5,6,7,8-tetrahydrofolate from 7,8-dihydrofolate
Step 1 of 1: dihydrofolate reductase (EC 1.5.1.3). Genes: DFR69_10958 (A0A317NB46)
  (6S)-5,6,7,8-tetrahydrofolate + NADP(+) = 7,8-dihydrofolate + NADPH + H(+) [RHEA:15009]

Not placed at a step:
Other members. Genes: DFR69_102554 (A0A317NW62)
